Atrnl1
Organism: Mus musculus (translated from human by orthology)
Evidence: text mining, prediction, high-throughput screens or automatic expansion of pathway diagrams; not curated as such by hand
Identifier: Q6A051
Protein name: Attractin-like protein 1

Text-mined or predicted regulation:
1. Transcription factors without a cited paper, each regulates transcription of Atrnl1: Ahr, Arnt, Brf2, Foxa2, Gtf2b, Hoxb13, Lef1, Mafb, Maff, Mafk, Nanog, Nme2, Onecut1, Otx2, Pax8, Pcgf2, Pdx1, Pou4f2, Smad4, Sox11, Zfp273, Zfp457, Zfp58, Zfp595, Zfp708, Zfp738, Zfp85, Znf728 [ReMap, DoRothEA confidence D]; Cebpa, E2f4, Egr1, Esr1, Gata2, Stat1, Tal1, Tfap2c [PAZAR, DoRothEA confidence D]; Ctcf, Foxa1, Gata3, Sox2 [PAZAR, ReMap, DoRothEA confidence B]